A KEGG organism pathway
Organism: Mycolicibacillus parakoreensis (Prokaryotes > Bacteria > Actinomycetota > Mycolicibacillus)
Projected from a reference pathway through KEGG orthologs, so not all of it need apply to this organism.
Only part of this genome's gene assignments is listed here.

Interactions and regulation (reference wiring, genes placed by orthology)
Key: -> activation, -| inhibition, => induced expression, =| repressed expression, --- binding, -+- dissociation, ..> indirect effect, -/- lost interaction, ... state change.
mtrB -> mtrA (phosphorylation)
mtrA => dnaA

Genes
MIU77_04485: nitrate reductase subunit alpha [K00370; EC 1.7.5.1, 1.7.99.-]
MIU77_13315: nitrate reductase subunit alpha [K00370; EC 1.7.5.1, 1.7.99.-]
narH (MIU77_04490): nitrate reductase subunit beta [K00371; EC 1.7.5.1, 1.7.99.-]
narH (MIU77_13320): nitrate reductase subunit beta [K00371; EC 1.7.5.1, 1.7.99.-]
narI (MIU77_04500): respiratory nitrate reductase subunit gamma [K00374; EC 1.7.5.1, 1.7.99.-]
narI (MIU77_13330): respiratory nitrate reductase subunit gamma [K00374; EC 1.7.5.1, 1.7.99.-]
cydB (MIU77_09035): cytochrome bd ubiquinol oxidase subunit II [K00426; EC 7.1.1.7]
MIU77_02055: acetyl-CoA C-acetyltransferase [K00626; EC 2.3.1.9]
MIU77_02125: steroid 3-ketoacyl-CoA thiolase [K00626; EC 2.3.1.9]
MIU77_02255: thiolase domain-containing protein [K00626; EC 2.3.1.9]
MIU77_03110: acetyl-CoA C-acetyltransferase [K00626; EC 2.3.1.9]
MIU77_03625: acetyl-CoA acetyltransferase [K00626; EC 2.3.1.9]
MIU77_04075: acetyl-CoA C-acetyltransferase [K00626; EC 2.3.1.9]
MIU77_07180: acetyl-CoA acetyltransferase [K00626; EC 2.3.1.9]
MIU77_08280: acetyl-CoA acetyltransferase [K00626; EC 2.3.1.9]
MIU77_08630: acetyl-CoA C-acetyltransferase [K00626; EC 2.3.1.9]
MIU77_10615: acetyl-CoA C-acetyltransferase [K00626; EC 2.3.1.9]
MIU77_10805: thiolase family protein [K00626; EC 2.3.1.9]
MIU77_17645: acetyl-CoA C-acetyltransferase [K00626; EC 2.3.1.9]
glsA (MIU77_08655): glutaminase A [K01425; EC 3.5.1.2]
glnA (MIU77_06730): type I glutamate--ammonia ligase [K01915; EC 6.3.1.2]
glnA (MIU77_06775): type I glutamate--ammonia ligase [K01915; EC 6.3.1.2]
pstS (MIU77_02885): phosphate transport system substrate-binding protein [K02040]
dnaA (MIU77_00005): chromosomal replication initiator protein [K02313]
uraH (MIU77_08045): 5-hydroxyisourate hydrolase [K07127; EC 3.5.2.17]
mtrB (MIU77_13880): two-component system, OmpR family, sensor histidine kinase MtrB [K07654; EC 2.7.13.3]
MIU77_15775: HAMP domain-containing histidine kinase [K07656; EC 2.7.13.3]
mtrA (MIU77_13885): two-component system, OmpR family, response regulator MtrA [K07670]
MIU77_03090: M15 family metallopeptidase [K08641; EC 3.4.13.22]
crp (MIU77_01580): CRP/FNR family transcriptional regulator, cyclic AMP receptor protein [K10914]
MIU77_06660: low molecular weight phosphotyrosine protein phosphatase [K25307; EC 3.1.3.48]

Name of this pathway: Two-component system - Mycolicibacillus parakoreensis
KEGG pathway mpak02020
Class: Environmental Information Processing > Signal transduction
